Pathway: Propanoate metabolism - Nocardiopsis changdeensis
KEGG pathway ncg00640
Organism: Nocardiopsis changdeensis (Prokaryotes > Bacteria > Actinomycetota > Nocardiopsis)
The steps and any description are KEGG's general ones. This genome's genes are matched to them by orthology.
Only part of this genome's gene assignments is listed here.
Class: Metabolism > Carbohydrate metabolism

Propanoyl-CoA metabolism, propanoyl-CoA => succinyl-CoA (module M00741, complete in this genome)
1. Propanoyl-CoA => (S)-Methylmalonyl-CoA. ATP + Propanoyl-CoA + HCO3- <=> ADP + Orthophosphate + (S)-Methylmalonyl-CoA (R01859, EC 6.4.1.3). Catalysed by acetyl-CoA/propionyl-CoA/long-chain acyl-CoA carboxylase, biotin carboxylase, biotin carboxyl carrier protein: KGD84_04825; propionyl-CoA/long-chain acyl-CoA carboxylase carboxyl transferase subunit: KGD84_04835; acyl-CoA carboxylase epsilon subunit: KGD84_04830.
2. (S)-Methylmalonyl-CoA <=> (R)-Methylmalonyl-CoA. (R)-Methylmalonyl-CoA <=> (S)-Methylmalonyl-CoA (R02765, EC 5.1.99.1). Catalysed by methylmalonyl-CoA/ethylmalonyl-CoA epimerase: mce (KGD84_25705).
3. (R)-Methylmalonyl-CoA <=> Succinyl-CoA (R00833, EC 5.4.99.2). Catalysed by methylmalonyl-CoA mutase: KGD84_02325, scpA (KGD84_02330).

Further reactions
  Propanoyl-CoA <=> Propenoyl-CoA. Propanoyl-CoA + Oxygen <=> Propenoyl-CoA + Hydrogen peroxide (R12356, EC 1.3.3.6). Catalysed by acyl-CoA oxidase: KGD84_09090.
  Propenoyl-CoA <=> 3-Hydroxypropionyl-CoA. 3-Hydroxypropionyl-CoA <=> Propenoyl-CoA + H2O (R03045, EC 4.2.1.17). Catalysed by enoyl-CoA hydratase: KGD84_26260.
  3-Oxopropanoate => Acetyl-CoA. 3-Oxopropanoate + CoA + NAD+ <=> Acetyl-CoA + CO2 + NADH + H+ (R00705, EC 1.2.1.18, 1.2.1.27). Catalysed by malonate-semialdehyde dehydrogenase (acetylating) / methylmalonate-semialdehyde dehydrogenase: KGD84_06185.
  3-Oxopropanoate => Acetyl-CoA. 3-Oxopropanoate + CoA + NADP+ <=> Acetyl-CoA + CO2 + NADPH + H+ (R00706, EC 1.2.1.18). Catalysed by malonate-semialdehyde dehydrogenase (acetylating) / methylmalonate-semialdehyde dehydrogenase: KGD84_06185.
  (Z)-But-2-ene-1,2,3-tricarboxylate <=> (2S,3R)-3-Hydroxybutane-1,2,3-tricarboxylate. (2S,3R)-3-Hydroxybutane-1,2,3-tricarboxylate <=> (Z)-But-2-ene-1,2,3-tricarboxylate + H2O (R04425, EC 4.2.1.99). Catalysed by aconitate hydratase A / 2-methylisocitrate dehydratase: acnA (KGD84_11060), acnA (KGD84_18700).
  (2S,3R)-3-Hydroxybutane-1,2,3-tricarboxylate <=> Succinate. (2S,3R)-3-Hydroxybutane-1,2,3-tricarboxylate <=> Pyruvate + Succinate (R00409, EC 4.1.3.30). Catalysed by isocitrate/methylisocitrate lyase: aceA (KGD84_21405).
  Propanoyl-CoA <=> Propionyladenylate. Propionyladenylate + CoA <=> AMP + Propanoyl-CoA (R00926, EC 6.2.1.1). Catalysed by acetyl-CoA synthetase: acs (KGD84_00490), KGD84_16290, KGD84_25295.
  Propionyladenylate <=> Propanoate. ATP + Propanoate <=> Diphosphate + Propionyladenylate (R01354, EC 6.2.1.1). Catalysed by acetyl-CoA synthetase: acs, KGD84_16290, KGD84_25295.
  Propanoyl phosphate <=> Propanoyl-CoA. Propanoyl-CoA + Orthophosphate <=> Propanoyl phosphate + CoA (R00921, EC 2.3.1.8). Catalysed by phosphate acetyltransferase: pta (KGD84_06645).
  Thiamin diphosphate + 2-Oxobutanoate => 2-(alpha-Hydroxypropyl)thiamine diphosphate. 2-Oxobutanoate + Thiamin diphosphate <=> 2-(alpha-Hydroxypropyl)thiamine diphosphate + CO2 (R10996, EC 1.2.4.4). Catalysed by 2-oxoisovalerate dehydrogenase E1 component subunit alpha: pdhA (KGD84_01405), KGD84_08970, pdhA (KGD84_31935); 2-oxoisovalerate dehydrogenase E1 component subunit beta: KGD84_01410, KGD84_08975, KGD84_31940.
  2-(alpha-Hydroxypropyl)thiamine diphosphate + Enzyme N6-(lipoyl)lysine <=> Enzyme N6-(S-propyldihydrolipoyl)lysine + Thiamin diphosphate (R10997, EC 1.2.4.4). Catalysed by 2-oxoisovalerate dehydrogenase E1 component subunit alpha: pdhA, KGD84_08970; 2-oxoisovalerate dehydrogenase E1 component subunit beta: KGD84_01410, KGD84_08975, KGD84_31940.
  Enzyme N6-(S-propyldihydrolipoyl)lysine => Enzyme N6-(dihydrolipoyl)lysine + Propanoyl-CoA. Propanoyl-CoA + Enzyme N6-(dihydrolipoyl)lysine <=> CoA + Enzyme N6-(S-propyldihydrolipoyl)lysine (R10998, EC 2.3.1.168). Catalysed by 2-oxoisovalerate dehydrogenase E2 component (dihydrolipoyl transacylase): KGD84_01415, KGD84_31945.
  Enzyme N6-(dihydrolipoyl)lysine => Enzyme N6-(lipoyl)lysine. Enzyme N6-(dihydrolipoyl)lysine + NAD+ <=> Enzyme N6-(lipoyl)lysine + NADH + H+ (R07618, EC 1.8.1.4). Catalysed by dihydrolipoyl dehydrogenase: lpdA (KGD84_01135), lpdA (KGD84_09345).
  Propanoate <=> Propanoyl phosphate. ATP + Propanoate <=> ADP + Propanoyl phosphate (R01353, EC 2.7.2.1). Catalysed by acetate kinase: KGD84_15350.
  beta-Alanine <=> 3-Oxopropanoate. beta-Alanine + 2-Oxoglutarate <=> 3-Oxopropanoate + L-Glutamate (R00908, EC 2.6.1.19). Catalysed by 4-aminobutyrate aminotransferase: KGD84_06190, KGD84_31085; 4-aminobutyrate aminotransferase / (S)-3-amino-2-methylpropionate transaminase / 5-aminovalerate transaminase: gabT (KGD84_06205).
  Acetyl-CoA => Malonyl-CoA. ATP + Acetyl-CoA + HCO3- <=> ADP + Orthophosphate + Malonyl-CoA (R00742, EC 6.4.1.2). Catalysed by acetyl-CoA/propionyl-CoA/long-chain acyl-CoA carboxylase, biotin carboxylase, biotin carboxyl carrier protein: KGD84_04825.
  (S)-Methylmalonate semialdehyde => Propanoyl-CoA. (S)-Methylmalonate semialdehyde + CoA + NAD+ <=> Propanoyl-CoA + CO2 + NADH + H+ (R00935, EC 1.2.1.27). Catalysed by malonate-semialdehyde dehydrogenase (acetylating) / methylmalonate-semialdehyde dehydrogenase: KGD84_06185.
  Succinate <=> Succinyl-CoA. ATP + Succinate + CoA <=> ADP + Orthophosphate + Succinyl-CoA (R00405, EC 6.2.1.5). Catalysed by succinyl-CoA synthetase alpha subunit: sucD (KGD84_27445); succinyl-CoA synthetase beta subunit: sucC (KGD84_27450).

Modules complete in this genome
  Propanoyl-CoA metabolism, propanoyl-CoA => succinyl-CoA (M00741)
